7,8-dihydroneopterin triphosphate biosynthesis in Corynebacterium durum F0235

Class: Cofactor biosynthesis. Proteins placed by automatic annotation (unreviewed entries).

Sub-pathway: 7,8-dihydroneopterin triphosphate from GTP
Step 1 of 1: GTP cyclohydrolase I (EC 3.5.4.16). Genes: folE (HMPREF9997_02569, L1M9C4)
  GTP + H2O = 7,8-dihydroneopterin 3'-triphosphate + formate + H(+) [RHEA:17473]
